Organism: Selaginella moellendorffii
Source: MapMan bin assignment (PLAZA 5.0)

Complex (8):
SMO134G0021, SMO141G0120, SMO228G0149, SMO347G0456, SMO348G0069, SMO358G0532, SMO361G0308, SMO364G0732

MapMan bin: Vesicle trafficking > Golgi-ER retrograde trafficking > Coat protein I (COPI) coatomer machinery
Identifier: 22.2.1
Parent bin: Vesicle trafficking > Golgi-ER retrograde trafficking
Child terms with annotated genes: Vesicle trafficking > Golgi-ER retrograde trafficking > Coat protein I (COPI) coatomer machinery > coat protein complex (8)
